Cornified envelope formation - Chitinophaga pendula
KEGG pathway chf04382
Organism: Chitinophaga pendula (Prokaryotes > Bacteria > Bacteroidota > Chitinophaga)
Genes are placed on KEGG's reference pathway by orthology. The organism may not use every step.
Only part of this genome's gene assignments is listed here.
Class: Organismal Systems > Development and regeneration

## Genes
  KTO58_18870: hypothetical protein [K01201; EC 3.2.1.45]
  KTO58_24090: aminopeptidase [K01372; EC 3.4.22.40]
  hutH (KTO58_16795): histidine ammonia-lyase [K01745; EC 4.3.1.3]
